L-valine biosynthesis in Oribacterium asaccharolyticum ACB7

Class: Amino-acid biosynthesis. Proteins placed by automatic annotation (unreviewed entries).

Sub-pathway: L-valine from pyruvate
Step 1 of 4: acetolactate synthase (EC 2.2.1.6). Genes: HMPREF9624_00486 (G9WTX6), HMPREF9624_00487 (G9WTX7), HMPREF9624_00490 (G9WTY0), HMPREF9624_00491 (G9WTY1)
  2 pyruvate + H(+) = (2S)-2-acetolactate + CO2 [RHEA:25249]
Step 2 of 4: ketol-acid reductoisomerase (NADP(+)) (EC 1.1.1.86); ketol-acid reductoisomerase [NAD(P)(+)] (EC 1.1.1.383). Genes: ilvC (HMPREF9624_00489, G9WTX9)
  (2R)-2,3-dihydroxy-3-methylbutanoate + NADP(+) = (2S)-2-acetolactate + NADPH + H(+) [RHEA:22068]
  (2R,3R)-2,3-dihydroxy-3-methylpentanoate + NADP(+) = (S)-2-ethyl-2-hydroxy-3-oxobutanoate + NADPH + H(+) [RHEA:13493]
Step 3 of 4: dihydroxy-acid dehydratase (EC 4.2.1.9). Genes: ilvD (HMPREF9624_00036, G9WR27)
  (2R,3R)-2,3-dihydroxy-3-methylpentanoate = (S)-3-methyl-2-oxopentanoate + H2O [RHEA:27694]
  (2R)-2,3-dihydroxy-3-methylbutanoate = 3-methyl-2-oxobutanoate + H2O [RHEA:24809]
Step 4 of 4: branched-chain-amino-acid transaminase (EC 2.6.1.42). Genes: HMPREF9624_00918 (G9WVI4)
  L-isoleucine + 2-oxoglutarate = (S)-3-methyl-2-oxopentanoate + L-glutamate [RHEA:24801]
  L-valine + 2-oxoglutarate = 3-methyl-2-oxobutanoate + L-glutamate [RHEA:24813]
  L-leucine + 2-oxoglutarate = 4-methyl-2-oxopentanoate + L-glutamate [RHEA:18321]
